Urea degradation in Aquirhabdus parva

Class: Nitrogen metabolism. Proteins placed by automatic annotation (unreviewed entries).

Sub-pathway: CO(2) and NH(3) from urea (urease route)
Step 1 of 1: urease (EC 3.5.1.5). Genes: ureA (HYN46_11735, A0A345P842), ureB (HYN46_11740, A0A345P843), ureC (HYN46_11745, A0A345P844)
  urea + 2 H2O + H(+) = hydrogencarbonate + 2 NH4(+) [RHEA:20557]
